A KEGG organism pathway
Organism: Catenulispora acidiphila (Prokaryotes > Bacteria > Actinomycetota > Catenulispora)
Genes are placed on KEGG's reference pathway by orthology. The organism may not use every step.

[Reactions]
* N-Monomethyl-2-aminoethylphosphonate => Phosphonoacetaldehyde. N-Monomethyl-2-aminoethylphosphonate + Oxygen + H2O <=> Phosphonoacetaldehyde + Methylamine + Hydrogen peroxide (R13384, EC 1.5.3.27). Catalysed by 2-(methylaminoethyl)phosphonate oxidase: Caci_6219.
* 2-Aminoethylphosphonate => Phosphonoacetaldehyde. 2-Aminoethylphosphonate + Oxygen + H2O <=> Phosphonoacetaldehyde + Ammonia + Hydrogen peroxide (R13389, EC 1.5.3.27). Catalysed by 2-(methylaminoethyl)phosphonate oxidase: Caci_6219.

The pathway described above: Phosphonate and phosphinate metabolism - Catenulispora acidiphila
KEGG pathway cai00440
Class: Metabolism > Metabolism of other amino acids
